Pathway: Nitrogen metabolism - Pontibacillus sp. HMF3514
KEGG pathway pof00910
Organism: Pontibacillus sp. HMF3514 (Prokaryotes > Bacteria > Bacilli > Pontibacillus)
The steps and any description are KEGG's general ones. This genome's genes are matched to them by orthology.
Class: Metabolism > Energy metabolism

## Reactions
  Nitrate <=> Nitrite. Nitrite + Acceptor + H2O <=> Nitrate + Reduced acceptor (R00798, EC 1.7.99.-). Catalysed by assimilatory nitrate reductase catalytic subunit: GS400_18195.
  Ammonia => L-Glutamine. ATP + L-Glutamate + Ammonia <=> ADP + Orthophosphate + L-Glutamine (R00253, EC 6.3.1.2). Catalysed by glutamine synthetase: glnA (GS400_09665), glnA (GS400_15585).
  L-Glutamate <=> Ammonia. L-Glutamate + NAD+ + H2O <=> 2-Oxoglutarate + Ammonia + NADH + H+ (R00243, EC 1.4.1.2). Catalysed by glutamate dehydrogenase: GS400_11090, GS400_18680, GS400_19780.
  L-Glutamate <=> Ammonia. L-Glutamate + NADP+ + H2O <=> 2-Oxoglutarate + Ammonia + NADPH + H+ (R00248, EC 1.4.1.13). Catalysed by glutamate synthase (NADPH) large chain: gltB (GS400_12220); glutamate synthase (NADPH) small chain: gltD (GS400_12215).
  L-Glutamine => L-Glutamate. 2 L-Glutamate + NADP+ <=> L-Glutamine + 2-Oxoglutarate + NADPH + H+ (R00114, EC 1.4.1.13). Catalysed by glutamate synthase (NADPH) large chain: gltB; glutamate synthase (NADPH) small chain: gltD.
  CO2 => HCO3-. HCO3- + H+ <=> CO2 + H2O (R10092, EC 4.2.1.1). Catalysed by carbonic anhydrase: GS400_16430.

## Other genes on the map
  GS400_18165: MFS transporter [K02575]
  GS400_18170: MFS transporter [K02575]
